Galactose metabolism in Chryseobacterium glaciei

Class: Carbohydrate metabolism. Proteins placed by automatic annotation (unreviewed entries).

Member: UDP-glucose 4-epimerase (EC 5.1.3.2). Genes: A0O34_01040 (A0A172XQC3)
  UDP-alpha-D-glucose = UDP-alpha-D-galactose [RHEA:22168]
